Adenosylcobalamin biosynthesis in Litoreibacter janthinus

Class: Cofactor biosynthesis. Proteins placed by automatic annotation (unreviewed entries).

Sub-pathway: cob(II)yrinate a,c-diamide from precorrin-2 (aerobic route)
Step 9 of 10: hydrogenobyrinic acid a,c-diamide synthase (glutamine-hydrolyzing) (EC 6.3.5.9). Genes: cobB (SAMN04488002_2641, A0A1I6H7J9)
  hydrogenobyrinate + 2 L-glutamine + 2 ATP + 2 H2O = hydrogenobyrinate a,c-diamide + 2 L-glutamate + 2 ADP + 2 phosphate + 2 H(+) [RHEA:12544]

Sub-pathway: cob(II)yrinate a,c-diamide from sirohydrochlorin (anaerobic route)
Step 6 of 10: cobalt-precorrin-5B (C(1))-methyltransferase (EC 2.1.1.195). Genes: cbiD (SAMN04488002_2639, A0A1I6H7L6)
  Co-precorrin-5B + S-adenosyl-L-methionine = Co-precorrin-6A + S-adenosyl-L-homocysteine [RHEA:26285]

Sub-pathway: adenosylcobalamin from cob(II)yrinate a,c-diamide
Step 2 of 7: corrinoid adenosyltransferase (EC 2.5.1.17). Genes: SAMN04488002_0008 (A0A1I6FPD4)
  2 cob(II)yrinate a,c diamide + reduced [electron-transfer flavoprotein] + 2 ATP = 2 adenosylcob(III)yrinate a,c-diamide + 2 triphosphate + oxidized [electron-transfer flavoprotein] + 3 H(+) [RHEA:11528]
  2 cob(II)alamin + reduced [electron-transfer flavoprotein] + 2 ATP = 2 adenosylcob(III)alamin + 2 triphosphate + oxidized [electron-transfer flavoprotein] + 3 H(+) [RHEA:28671]
Step 2 of 7: corrinoid adenosyltransferase (EC 2.5.1.17). Genes: SAMN04488002_0323 (A0A1I6FU21)
  2 cob(II)alamin + reduced [electron-transfer flavoprotein] + 2 ATP = 2 adenosylcob(III)alamin + 2 triphosphate + oxidized [electron-transfer flavoprotein] + 3 H(+) [RHEA:28671]
  2 cob(II)yrinate a,c diamide + reduced [electron-transfer flavoprotein] + 2 ATP = 2 adenosylcob(III)yrinate a,c-diamide + 2 triphosphate + oxidized [electron-transfer flavoprotein] + 3 H(+) [RHEA:11528]
Step 5 of 7: adenosylcobinamide-phosphate guanylyltransferase (EC 2.7.7.62); adenosylcobinamide kinase (EC 2.7.1.156). Genes: SAMN04488002_1420 (A0A1I6GFZ8)
  adenosylcob(III)inamide phosphate + GTP + H(+) = adenosylcob(III)inamide-GDP + diphosphate [RHEA:22712]
  adenosylcob(III)inamide + GTP = adenosylcob(III)inamide phosphate + GDP + H(+) [RHEA:15765]
  adenosylcob(III)inamide + ATP = adenosylcob(III)inamide phosphate + ADP + H(+) [RHEA:15769]
Step 7 of 7: adenosylcobinamide-GDP ribazoletransferase (EC 2.7.8.26). Genes: cobS (SAMN04488002_3120, A0A1I6HKW4)
  alpha-ribazole + adenosylcob(III)inamide-GDP = adenosylcob(III)alamin + GMP + H(+) [RHEA:16049]
  alpha-ribazole 5'-phosphate + adenosylcob(III)inamide-GDP = adenosylcob(III)alamin 5'-phosphate + GMP + H(+) [RHEA:23560]

Not placed at a step:
Other members. Genes: SAMN04488002_0302 (A0A1I6FTS4), SAMN04488002_0304 (A0A1I6FTT4), SAMN04488002_0303 (A0A1I6FTU2), cobD (SAMN04488002_0312, A0A1I6FTU3), SAMN04488002_0305 (A0A1I6FTV2), SAMN04488002_0301 (A0A1I6FU33), SAMN04488002_2638 (A0A1I6H7C4), cobQ (SAMN04488002_3308, A0A1I6HRR4)
